Oxidative phosphorylation in Streptomyces lunaelactis

Class: Energy metabolism. Proteins placed by automatic annotation (unreviewed entries).

Member: cytochrome-c oxidase (EC 7.1.1.9). Genes: ctaD (SLUN_00585, A0A2R4SVT2), ctaD (SLUN_08325, A0A2R4SZB0), ctaD (SLUN_10555, A0A2R4T0G5)
  4 Fe(II)-[cytochrome c] + O2 + 8 H(+)(in) = 4 Fe(III)-[cytochrome c] + 2 H2O + 4 H(+)(out) [RHEA:11436]
